Actinoalloteichus caeruleus LHW52806

Carbohydrate-active enzymes of this genome, by CAZy family (locus or protein name [GenBank protein]).
Taxonomy ID: 2893586
Lineage: cellular organisms; Bacteria; Bacillati; Actinomycetota; Actinomycetes; Pseudonocardiales; Pseudonocardiaceae; Actinoalloteichus
Glycoside Hydrolases (GH) in 59 proteins; GlycosylTransferases (GT) in 61 proteins; Polysaccharide Lyases (PL) in 11 proteins; Carbohydrate Esterases (CE) in 6 proteins; Auxiliary Activitys (AA) in 4 proteins; Carbohydrate-Binding Modules (CBM) in 15 proteins

GH1 (2): ACOJVX_16865 [XQU78323.1]; ACOJVX_20090 [XQU78922.1]
GH2 (2): ACOJVX_11790 [XQU82137.1]; ACOJVX_08690 [XQU81551.1]
GH3 (2): ACOJVX_13750 [XQU77724.1]; ACOJVX_01310 [XQU80193.1]
GH5+CBM2 (1): ACOJVX_08520 [XQU81519.1]
GH6 (2): ACOJVX_24150 [XQU79665.1]; ACOJVX_12935 [XQU77569.1]
GH9 (1): ACOJVX_20120 [XQU78927.1]
GH10 (1): ACOJVX_18785 [XQU78675.1]
GH10+CBM2 (1): ACOJVX_12920 [XQU77566.1]
GH13 (1): ACOJVX_19810 [XQU78867.1]
GH13+CBM20 (1): ACOJVX_09260 [XQU81655.1]
GH15 (3): ACOJVX_08165 [XQU81451.1]; ACOJVX_24535 [XQU79733.1]; ACOJVX_01750 (OtsB) [XQU80272.1]
GH16+CBM13 (1): ACOJVX_20410 [XQU78984.1]
GH19 (1): ACOJVX_20770 [XQU79048.1]
GH20 (1): ACOJVX_13555 (fragment) [XQU82407.1]
GH20+CBM5 (1): ACOJVX_12175 [XQU82213.1]
GH25 (1): ACOJVX_24550 [XQU79736.1]
GH28 (1): ACOJVX_08540 [XQU81523.1]
GH29 (1): ACOJVX_16055 [XQU78166.1]
GH31 (1): ACOJVX_16870 (YicI) [XQU78324.1]
GH35 (2): ACOJVX_12365 [XQU82251.1]; ACOJVX_08390 [XQU81493.1]
GH36 (1): ACOJVX_17020 [XQU78352.1]
GH42 (2): ACOJVX_21225 [XQU79137.1]; ACOJVX_13725 [XQU77719.1]
GH43 (3): ACOJVX_17080 [XQU78364.1]; ACOJVX_17075 [XQU78363.1]; ACOJVX_08380 [XQU81491.1]
GH43+CBM13 (1): ACOJVX_08435 [XQU81502.1]
GH43+CBM91 (1): ACOJVX_09780 [XQU81753.1]
GH43+GH43 (1): ACOJVX_14810 [XQU77927.1]
GH48 (1): ACOJVX_20115 [XQU78926.1]
GH51 (2): ACOJVX_14815 [XQU77928.1]; ACOJVX_17070 [XQU78362.1]
GH57 (1): ACOJVX_04445 [XQU80767.1]
GH64 (1): ACOJVX_16775 [XQU78308.1]
GH74 (2): ACOJVX_16980 [XQU78344.1]; ACOJVX_13530 [XQU77681.1]
GH76 (1): ACOJVX_24760 [XQU79777.1]
GH95 (1): ACOJVX_14825 [XQU77930.1]
GH127 (1): ACOJVX_12940 [XQU77570.1]
GH154 (2): ACOJVX_21120 [XQU79117.1]; ACOJVX_04010 [XQU80687.1]
GH159 (1): ACOJVX_16065 [XQU78168.1]
GH171 (1): ACOJVX_01305 [XQU80192.1]
GH184 (1): ACOJVX_05245 [XQU80909.1]
GHnc (7): ACOJVX_06595 [XQU81157.1]; ACOJVX_11865 [XQU82152.1]; ACOJVX_02925 [XQU80488.1]; ACOJVX_19915 [XQU78887.1]; ACOJVX_02900 [XQU80483.1]; ACOJVX_02895 [XQU82307.1]; ACOJVX_02740 [XQU80457.1]
GHnc+CBM50 (1): ACOJVX_02075 [XQU80335.1]
GT1 (9): ACOJVX_09315 [XQU81666.1]; ACOJVX_08510 [XQU81517.1]; ACOJVX_23220 [XQU79498.1]; ACOJVX_11495 [XQU82081.1]; ACOJVX_09740 [XQU81746.1]; ACOJVX_11710 [XQU82122.1]; ACOJVX_12115 [XQU82201.1]; ACOJVX_10770 [XQU81945.1]; ACOJVX_19910 [XQU78886.1]
GT2 (15): ACOJVX_16475 [XQU78248.1]; ACOJVX_00745 [XQU80093.1]; ACOJVX_12170 [XQU82212.1]; ACOJVX_15075 [XQU77976.1]; ACOJVX_22035 [XQU79280.1]; ACOJVX_24165 [XQU79668.1]; ACOJVX_00835 [XQU80110.1]; ACOJVX_24180 [XQU79671.1]; ACOJVX_13400 [XQU77657.1]; ACOJVX_09950 [XQU81786.1]; ACOJVX_11110 [XQU82006.1]; ACOJVX_24160 [XQU79667.1]; ACOJVX_00315 [XQU80013.1]; ACOJVX_22015 [XQU79276.1]; ACOJVX_10775 [XQU81946.1]
GT2+GT4 (1): ACOJVX_00275 [XQU80005.1]
GT2+GTnc (1): ACOJVX_22060 [XQU79285.1]
GT4 (12): ACOJVX_16490 [XQU78251.1]; ACOJVX_16300 [XQU78214.1]; ACOJVX_22030 [XQU79279.1]; ACOJVX_16220 [XQU78199.1]; ACOJVX_07705 [XQU81363.1]; ACOJVX_15990 [XQU78153.1]; ACOJVX_23960 (MshA) [XQU79630.1]; ACOJVX_04440 [XQU80766.1]; ACOJVX_05565 [XQU80968.1]; ACOJVX_22020 [XQU79277.1]; ACOJVX_06170 [XQU81081.1]; ACOJVX_22065 [XQU79286.1]
GT9 (4): ACOJVX_16280 [XQU78211.1]; ACOJVX_16225 [XQU78200.1]; ACOJVX_16255 [XQU78206.1]; ACOJVX_16315 (fragment) [XQU78216.1]
GT20 (1): ACOJVX_01755 [XQU80273.1]
GT26 (1): ACOJVX_24135 [XQU79662.1]
GT28 (1): ACOJVX_17790 (MurG) [XQU78494.1]
GT35 (1): ACOJVX_04285 (GlgP) [XQU80737.1]
GT39 (1): ACOJVX_02710 [XQU80452.1]
GT51 (3): ACOJVX_16035 [XQU78162.1]; ACOJVX_01160 [XQU80166.1]; ACOJVX_25470 [XQU79906.1]
GT81 (1): ACOJVX_09230 [XQU81649.1]
GT87 (1): ACOJVX_03295 [XQU80556.1]
GT119 (2): ACOJVX_17795 (FtsW) [XQU78495.1]; ACOJVX_00145 [XQU79982.1]
GTnc (4): ACOJVX_15015 [XQU77964.1]; ACOJVX_14695 [XQU77905.1]; ACOJVX_00845 [XQU80112.1]; ACOJVX_24140 [XQU79663.1]
GTnc+GTnc (1): ACOJVX_05295 [XQU80919.1]
PL1 (3): ACOJVX_08200 [XQU81457.1]; ACOJVX_21105 [XQU79114.1]; ACOJVX_08535 [XQU81522.1]
PL9 (1): ACOJVX_15420 [XQU78044.1]
PL11 (4): ACOJVX_06510 [XQU81144.1]; ACOJVX_13445 [XQU77665.1]; ACOJVX_09145 [XQU81632.1]; ACOJVX_13395 (fragment) [XQU77656.1]
PL26 (1): ACOJVX_21130 [XQU79119.1]
PL33 (1): ACOJVX_08375 [XQU81490.1]
CE3 (1): ACOJVX_00370 [XQU80024.1]
CE7 (1): ACOJVX_08730 [XQU81559.1]
CE9 (1): ACOJVX_24745 (NagA) [XQU79774.1]
CE12 (1): ACOJVX_18595 [XQU78638.1]
CE14 (2): ACOJVX_03125 (McA) [XQU80523.1]; ACOJVX_03415 (MshB) [XQU80580.1]
AA10 (4): ACOJVX_09130 [XQU81629.1]; ACOJVX_09155 [XQU81634.1]; ACOJVX_22725 [XQU79403.1]; ACOJVX_13480 [XQU77671.1]
CBM6 (3): ACOJVX_09885 [XQU81773.1]; ACOJVX_15385 [XQU78037.1]; ACOJVX_22330 [XQU79331.1]
CBM13+PL11 (1): ACOJVX_16880 [XQU78326.1]
CBM50 (1): ACOJVX_06645 [XQU81167.1]
CBM51 (1): ACOJVX_21340 [XQU79156.1]
CBMnc (1): ACOJVX_18905 [XQU78698.1]